One subsystem of EMBL GEMs Mesoaciditoga lauensis cd 1655R DSM 25116, a genome-scale metabolic model of Mesoaciditoga lauensis cd 1655R DSM 25116: 4 reactions and 4 genes.
The model file names no subsystems; reactions are grouped by the subsystem or pathway that their identifiers have in BiGG, VMH, KEGG or MetaCyc, so a group may be only a fragment of its pathway.

- Acetyl-CoA + Glyoxylate + H2O => CoA + H+ + L-Malate in the cytosol. Malate synthase (EC 2.3.3.9), no gene assigned.
- H2O + Diphosphate => H+ + 2 Phosphate in the cytosol. Inorganic diphosphatase (EC 3.6.1.1), encoded by WP_036221685.1 or WP_036223708.1 or WP_081895184.1.
- H2O + Inorganic triphosphate => H+ + Phosphate + Diphosphate in the cytosol. Inorganic triphosphatase (EC 3.6.1.25), encoded by WP_081895184.1.
- ATP + Oxaloacetate => ADP + CO2 + Phosphoenolpyruvate in the cytosol. Phosphoenolpyruvate carboxykinase (EC 4.1.1.49), encoded by WP_081895087.1.

Subsystem: Anaplerotic Reactions